African trypanosomiasis - Canis lupus familiaris (dog)
KEGG pathway cfa05143
Organism: Canis lupus familiaris (dog) (Eukaryotes > Animals > Mammals > Carnivora)
Genes are placed on KEGG's reference pathway by orthology. The organism may not use every step.
Class: Human Diseases > Infectious disease: parasitic

Trypanosoma brucei, the parasite responsible for African trypanosomiasis (sleeping sickness), are spread by the tsetse fly in sub-Saharan Africa. The parasites are able to pass through the blood-brain barrier and cause neurological damage by inducing cytokines like TNF alpha, IFN gamma, and IL1. These cytokines and other metabolites such as nitric oxide and somnogenic prostaglandin D2 disturb circadian rhythms in patients with African trypanosomiasis.

Interactions and regulation (reference wiring, genes placed by orthology)
- TNF induces expression of VCAM1, SELE and ICAM1.
- FASLG activates FAS by binding.
- TLR9 activates MYD88.
- THOP1 inhibits KNG1.
- IFNG induces expression of ICAM1 and IDO1/IDO2.
- F2RL1 activates GNAQ.
- GNAQ indirectly activates PLCB2 group (PLCB2, PLCB3, PLCB4, PLCB1).
- PLCB2 group indirectly activates PRKCG/PRKCB/PRKCA via Calcium cation.

Genes
- IDO1 (475574): indoleamine 2,3-dioxygenase 1 [K00463; EC 1.13.11.52]
- IDO2 (482846): indoleamine 2,3-dioxygenase 2 isoform X2 [K00463; EC 1.13.11.52]
- THOP1 (476748): thimet oligopeptidase isoform X1 [K01392; EC 3.4.24.15]
- PRKCG (484316): protein kinase C, gamma [K02677; EC 2.7.11.13]
- PRKCB (489968): protein kinase C beta type isoform X1 [K02677, K19662; EC 2.7.11.13, 2.7.11.13]
- PRKCA (490904): protein kinase C alpha type isoform X1 [K02677; EC 2.7.11.13]
- TNF (403922): tumor necrosis factor [K03156]
- KNG1 (478666): kininogen-1 [K03898]
- F2RL1 (488940): proteinase-activated receptor 2 precursor [K04234]
- FASLG (442968): tumor necrosis factor ligand superfamily member 6 [K04389]
- FAS (486469): tumor necrosis factor receptor superfamily member 6 isoform X2 [K04390]
- IL1B (403974): interleukin-1 beta [K04519]
- GNAQ (403928): guanine nucleotide-binding protein G(q) subunit alpha [K04634]
- IFNG (403801): interferon gamma precursor [K04687]
- MYD88 (477024): myeloid differentiation primary response protein MyD88 [K04729]
- IL6 (403985): interleukin-6 precursor [K05405]
- IL12A (403977): interleukin-12 subunit alpha precursor [K05406]
- IL12B (403976): interleukin-12 subunit beta precursor [K05425]
- IL10 (403628): interleukin-10 precursor [K05443]
- IL18 (403796): interleukin-18 precursor [K05482]
- PLCB2 (100856190): 1-phosphatidylinositol 4,5-bisphosphate phosphodiesterase beta-2 isoform X1 [K05858; EC 3.1.4.11]
- PLCB3 (476034): 1-phosphatidylinositol 4,5-bisphosphate phosphodiesterase beta-3 isoform X2 [K05858; EC 3.1.4.11]
- PLCB4 (477160): 1-phosphatidylinositol 4,5-bisphosphate phosphodiesterase beta-4 isoform X1 [K05858; EC 3.1.4.11]
- PLCB1 (485773): 1-phosphatidylinositol 4,5-bisphosphate phosphodiesterase beta-1 isoform X1 [K05858; EC 3.1.4.11]
- LAMA4 (475034): LOW QUALITY PROTEIN: laminin subunit alpha-4 isoform X1 [K06241]
- ICAM1 (403975): intercellular adhesion molecule 1 precursor [K06490]
- SELE (403999): E-selectin precursor [K06494]
- VCAM1 (403982): vascular cell adhesion protein 1 precursor [K06527]
- 111097183: LOW QUALITY PROTEIN: immunoglobulin gamma-1 heavy chain-like isoform X1 [K06856]
- uncharacterized LOC607427 (607427): K06856 immunoglobulin heavy chain [K06856]
- APOA1 (479427): apolipoprotein A-I [K08757]
- TLR9 (403502): toll-like receptor 9 [K10161]
- NPPA (608289): natriuretic peptides A precursor [K12334]
- 100855540: hemoglobin subunit alpha-like [K13822]
- 100855558: hemoglobin subunit alpha-like [K13822]
- 476825: hemoglobin subunit beta-like [K13823]
- 480784: hemoglobin subunit beta-like [K13823]
- 609402: hemoglobin subunit beta-like [K13823]
- PRKCG (100855828): protein kinase C gamma type [K19663; EC 2.7.11.13]
